EMBL GEMs Bacillus coagulans DSM 1 ATCC 7050: Glycerolipid metabolism
Organism: Bacillus coagulans DSM 1 ATCC 7050
3 reactions and 5 genes.
The model file names no subsystems; reactions are grouped by the subsystem or pathway that their identifiers have in BiGG, VMH, KEGG or MetaCyc, so a group may be only a fragment of its pathway.

- D-Glyceraldehyde + H+ + NADPH → Glycerol + NADP+ in the cytosol. Alcohol dehydrogenase  glycerol  NADP (EC 1.1.1.72), encoded by BF29_RS03370 [WP_029142084_1] or BF29_RS13430 [WP_029142186_1].
- ATP + Dihydroxyacetone → ADP + Dihydroxyacetone phosphate + H+ in the cytosol. Dihydroxyacetone kinase (EC 2.7.1.29), encoded by dhaK [WP_029141833_1] or BF29_RS08675 [WP_029141860_1].
- D-Glyceraldehyde + H2O + NAD+ → (R)-Glycerate + 2 H+ + NADH in the cytosol. D-Glyceraldehyde dehydrogenase (EC 1.2.1.3), encoded by BF29_RS01560 [WP_029141634_1].

Genes: BF29_RS03370, BF29_RS13430, dhaK, BF29_RS08675, BF29_RS01560